Protoporphyrin-IX biosynthesis in Pseudolabrys taiwanensis

Class: Porphyrin-containing compound metabolism. Proteins placed by automatic annotation (unreviewed entries).

Sub-pathway: 5-aminolevulinate from glycine
Step 1 of 1: 5-aminolevulinate synthase (EC 2.3.1.37). Genes: hemA (DW352_14425, A0A345ZXG2)
  succinyl-CoA + glycine + H(+) = 5-aminolevulinate + CO2 + CoA [RHEA:12921]

Sub-pathway: coproporphyrinogen-III from 5-aminolevulinate
Step 1 of 4: porphobilinogen synthase (EC 4.2.1.24). Genes: DW352_06815 (A0A345ZTK7)
  2 5-aminolevulinate = porphobilinogen + 2 H2O + H(+) [RHEA:24064]
Step 2 of 4: hydroxymethylbilane synthase (EC 2.5.1.61). Genes: hemC (DW352_19385, A0A345ZZZ5)
  4 porphobilinogen + H2O = hydroxymethylbilane + 4 NH4(+) [RHEA:13185]
Step 4 of 4: uroporphyrinogen decarboxylase (EC 4.1.1.37). Genes: hemE (DW352_18950, A0A345ZZR5)
  uroporphyrinogen III + 4 H(+) = coproporphyrinogen III + 4 CO2 [RHEA:19865]

Sub-pathway: protoporphyrinogen-IX from coproporphyrinogen-III (AdoMet route)
Step 1 of 1: coproporphyrinogen dehydrogenase (EC 1.3.98.3). Genes: hemN (DW352_00630, A0A345ZQF3)
  coproporphyrinogen III + 2 S-adenosyl-L-methionine = protoporphyrinogen IX + 2 5'-deoxyadenosine + 2 L-methionine + 2 CO2 [RHEA:15425]

Sub-pathway: protoporphyrinogen-IX from coproporphyrinogen-III (O2 route)
Step 1 of 1: coproporphyrinogen oxidase (EC 1.3.3.3). Genes: hemF (DW352_24235, A0A346A2G0)
  coproporphyrinogen III + O2 + 2 H(+) = protoporphyrinogen IX + 2 CO2 + 2 H2O [RHEA:18257]

Sub-pathway: protoporphyrin-IX from protoporphyrinogen-IX
Step 1 of 1. Genes: hemJ (DW352_18960, A0A345ZZR7)
  protoporphyrinogen IX + 3 A = protoporphyrin IX + 3 AH2 [RHEA:62000]
